Oxidative phosphorylation in Alginatibacterium sediminis

Class: Energy metabolism. Proteins placed by automatic annotation (unreviewed entries).

Member: cytochrome-c oxidase (EC 7.1.1.9). Genes: ccoN (DBZ36_06100, A0A420EH20)
  4 Fe(II)-[cytochrome c] + O2 + 8 H(+)(in) = 4 Fe(III)-[cytochrome c] + 2 H2O + 4 H(+)(out) [RHEA:11436]
Other members. Genes: ccoP (DBZ36_06115, A0A420EIB7)
